Organism: Artemia franciscana. Proteins placed by automatic annotation (unreviewed entries).

Sub-pathway: succinyl-CoA from propanoyl-CoA
Step 1 of 3: propionyl-CoA carboxylase (EC 6.4.1.3). Genes: PCCA (B7TJH7)
  propanoyl-CoA + hydrogencarbonate + ATP = (S)-methylmalonyl-CoA + ADP + phosphate + H(+) [RHEA:23720]

Pathway: propanoyl-CoA degradation (metabolic intermediate metabolism) in Artemia franciscana.
